A KEGG organism pathway
Organism: Sulfurimonas sediminis (Prokaryotes > Bacteria > Campylobacterota > Sulfurimonas)
Derived from the reference map by orthology, which does not show that the pathway is active here.

Reactions
Succinate <=> Fumarate. Quinone + Succinate <=> Hydroquinone + Fumarate (R02164, EC 1.3.5.1). Catalysed by succinate dehydrogenase flavoprotein subunit: sdhA (FJR45_05800); succinate dehydrogenase iron-sulfur subunit: FJR45_05795; succinate dehydrogenase cytochrome b subunit: FJR45_05790.
Pyruvate => (S)-2-Acetolactate. (S)-2-Acetolactate + CO2 <=> 2 Pyruvate (R00226, EC 2.2.1.6). Catalysed by acetolactate synthase I/II/III large subunit: FJR45_06800; acetolactate synthase I/III small subunit: ilvN (FJR45_06795).
Pyruvate => Acetyl-CoA. 2 Reduced ferredoxin + Acetyl-CoA + CO2 + 2 H+ <=> 2 Oxidized ferredoxin + Pyruvate + CoA (R01196, EC 1.2.7.1, 1.2.7.11). Catalysed by pyruvate ferredoxin oxidoreductase alpha subunit: FJR45_02455, FJR45_02480, FJR45_10930; pyruvate ferredoxin oxidoreductase beta subunit: FJR45_02450, FJR45_02475, FJR45_10925; pyruvate ferredoxin oxidoreductase delta subunit: FJR45_02440, FJR45_02490, FJR45_10935; pyruvate ferredoxin oxidoreductase gamma subunit: FJR45_02445, FJR45_02470, FJR45_10940; 2-oxoglutarate/2-oxoacid ferredoxin oxidoreductase subunit alpha: FJR45_06475; 2-oxoglutarate/2-oxoacid ferredoxin oxidoreductase subunit beta: FJR45_06470.
Glutaconyl-1-CoA => Crotonoyl-CoA. Glutaconyl-1-CoA <=> Crotonoyl-CoA + CO2 (R03028, EC 1.3.8.6, 7.2.4.5). Catalysed by carboxybiotin decarboxylase: FJR45_04890.

Compounds on the reference map, across all species
Pyruvate; Acetyl-CoA; L-Glutamate; 2-Oxoglutarate; Succinate; Succinyl-CoA; Fumarate; Methanol; Butanoyl-CoA; Acetoacetate; Acetone; Succinate semialdehyde; Butanoic acid; Acetoacetyl-CoA; 4-Aminobutanoate; (S)-3-Hydroxy-3-methylglutaryl-CoA; (R)-Malate; Diacetyl; (R)-Acetoin; Crotonoyl-CoA; 4-Hydroxybutanoic acid; (R)-3-Hydroxybutanoate; (S)-3-Hydroxybutanoyl-CoA; Maleic acid; Butanal; (S)-Acetoin; Propan-2-ol; Vinylacetyl-CoA; Glutaconyl-1-CoA; Butanoylphosphate; 2-Hydroxyglutarate; (R,R)-Butane-2,3-diol; (S,S)-Butane-2,3-diol; 2-Hydroxyglutaryl-CoA; (R)-3-Hydroxybutanoyl-CoA; (R)-3-((R)-3-Hydroxybutanoyloxy)butanoate; (S)-2-Acetolactate; 1-Butanol; Poly-beta-hydroxybutyrate; 3-Butynoate; 3-Butyn-1-al; 3-Butyn-1-ol; 4-Hydroxybutyryl-CoA; Methyl acetate; meso-2,3-Butanediol; Propane; Butane

Name of this pathway: Butanoate metabolism - Sulfurimonas sediminis
KEGG pathway ssei00650
Class: Metabolism > Carbohydrate metabolism

Related pathways
Glycolysis / Gluconeogenesis; Citrate cycle (TCA cycle); Alanine, aspartate and glutamate metabolism; Arginine and proline metabolism; Pyruvate metabolism; Vitamin B6 metabolism
